MapMan bin: Protein biosynthesis > ribosome biogenesis > small ribosomal subunit (SSU) > SSU processome > pre-40S ribosomal subunit nuclear assembly > assembly factor (FAP7)
Species: Cucumis sativus L.
Database: MapMan bin assignment (PLAZA 5.0)
Identifier: 17.1.3.2.1.15
Parent bin: Protein biosynthesis > ribosome biogenesis > small ribosomal subunit (SSU) > SSU processome > pre-40S ribosomal subunit nuclear assembly

Genes assigned to this bin (1):
- CsaV3_6G021640
